Poly-(R)-3-hydroxybutanoate biosynthesis in Halosimplex carlsbadense 2-9-1

Class: Biopolymer metabolism. Proteins placed by automatic annotation (unreviewed entries).

Other members. Genes: C475_05565 (M0D033), C475_05560 (M0D0M6)
